Protein lipoylation via exogenous pathway in Pneumocystis carinii B80

Class: Protein modification. Proteins placed by automatic annotation (unreviewed entries).

Sub-pathway: protein N(6)-(lipoyl)lysine from lipoate
Step 1 of 2: lipoate--protein ligase (EC 6.3.1.20). Genes: T552_01073 (A0A0W4ZNA8)
  L-lysyl-[lipoyl-carrier protein] + (R)-lipoate + ATP = N(6)-[(R)-lipoyl]-L-lysyl-[lipoyl-carrier protein] + AMP + diphosphate + H(+) [RHEA:49288]
